MapMan bin: Phytohormone action > brassinosteroid > perception and signal transduction > scaffold protein (TTL)
Species: Sequoiadendron giganteum
Database: MapMan bin assignment (PLAZA 5.0)
Identifier: 11.3.2.5
Parent bin: Phytohormone action > brassinosteroid > perception and signal transduction

Genes assigned to this bin (2):
- SEGI_05378
- SEGI_24568
